MapMan bin: Carbohydrate metabolism > nucleotide sugar biosynthesis > UDP-N-acetylglucosamine biosynthesis
Species: Avicennia marina
Database: MapMan bin assignment (PLAZA 5.0)
Identifier: 3.13.9
Parent bin: Carbohydrate metabolism > nucleotide sugar biosynthesis
Child terms with annotated genes: Carbohydrate metabolism > nucleotide sugar biosynthesis > UDP-N-acetylglucosamine biosynthesis > de novo biosynthesis (5); Carbohydrate metabolism > nucleotide sugar biosynthesis > UDP-N-acetylglucosamine biosynthesis > salvage biosynthesis (3)

Carbohydrate metabolism > nucleotide sugar biosynthesis > UDP-N-acetylglucosamine biosynthesis > de novo biosynthesis (5):
- MSTRG.17008
- MSTRG.1970
- MSTRG.20559
- MSTRG.19260
- MSTRG.7601

Carbohydrate metabolism > nucleotide sugar biosynthesis > UDP-N-acetylglucosamine biosynthesis > salvage biosynthesis (3):
MSTRG.16294, MSTRG.7540, MSTRG.12267
